Clusters of the STRING functional association network
Organism: Felis catus

FK506 binding, and Steroid hormone binding: PTGES3, NR3C2, NR3C1, FKBP5, FKBP4
Mixed, incl. Cdc37, N-terminal domain, and Hsp90 protein: AHSA1, SUGT1, NKTR, CDC37, PPP5C, CHORDC1, ENSFCAP00000031119, ENSFCAP00000036538, ENSFCAP00000048998, TRAP1, ENSFCAP00000061275
Mixed, incl. Cdc37 Hsp90 binding domain, and Activator of Hsp90 ATPase homologue 1-like, C-terminal: AHSA1, NKTR, PPP5C, ENSFCAP00000031119, ENSFCAP00000036538, TRAP1
Mixed, incl. Antigen processing and presentation of endogenous peptide antigen, and Protein disulfide isomerase activity: CALR, HYOU1, ANKRD45, ERO1B, PRDX4, PRKCSH, PDIA3, MOGS, SDF2L1, PDIA4, GANAB, PDIA6, LOC101083591, DNAJB11, B2M, ERP44, LOC105260551, M3WX06_FELCA, ERO1A, P4HB, LOC101099296, LOC101080790, CALR3, SECISBP2L, LOC111560442, MANF, LOC101089770, TXNDC5, CANX, LOC111556311, FLAI-K, MTTP, LOC101091023, KLRD1, LOC111556177, ENSFCAP00000052050, ABCB9, DCBLD1, SECISBP2, DNAJC10, SIL1, LOC101094232, MXD3, TAPBP, CRELD2, HSP90B1, PDIA2
Mixed, incl. Protein disulfide isomerase activity, and Protein folding in endoplasmic reticulum: HYOU1, ANKRD45, ERO1B, PRDX4, PRKCSH, MOGS, SDF2L1, PDIA4, GANAB, PDIA6, DNAJB11, ERP44, ERO1A, P4HB, CALR3, SECISBP2L, MANF, TXNDC5, CANX, MTTP, DCBLD1, SECISBP2, DNAJC10, SIL1, MXD3, CRELD2, HSP90B1, PDIA2
Mixed, incl. Protein disulfide isomerase activity, and Protein folding in endoplasmic reticulum: HYOU1, ANKRD45, ERO1B, PRDX4, SDF2L1, PDIA4, PDIA6, DNAJB11, ERP44, ERO1A, P4HB, CALR3, MANF, TXNDC5, CANX, MTTP, SECISBP2, DNAJC10, SIL1, CRELD2, HSP90B1, PDIA2
Mixed, incl. Calreticulin family, and Sarcoplasmic reticulum lumen: HYOU1, ANKRD45, SDF2L1, PDIA6, DNAJB11, CALR3, MANF, CANX, SECISBP2, DNAJC10, SIL1, CRELD2, HSP90B1
Mixed, incl. Calreticulin family, and Selenocysteine insertion sequence-binding protein 2: HYOU1, ANKRD45, CALR3, CANX, SECISBP2, DNAJC10, SIL1
Mixed, incl. Sarcoplasmic reticulum lumen, and Disulphide isomerase: SDF2L1, PDIA6, DNAJB11, MANF, CRELD2, HSP90B1
Protein disulphide isomerase, and ERO1-like superfamily: ERO1B, PDIA4, ERO1A, P4HB, MTTP, PDIA2
Antigen processing and presentation of endogenous peptide antigen, and Calreticulin: CALR, PDIA3, LOC101083591, B2M, LOC105260551, LOC101099296, LOC101080790, LOC111560442, LOC101089770, LOC111556311, FLAI-K, LOC101091023, KLRD1, LOC111556177, ENSFCAP00000052050, ABCB9, LOC101094232, TAPBP
MHC class I peptide loading complex: CALR, PDIA3, LOC101083591, LOC101089770, LOC101091023, TAPBP
Kinesin II complex, and Regulation of cell growth by extracellular stimulus: KIF3C, KIF3B, KIFAP3, KIF3A, KIF26A
MHC_I C-terminus, and MHC class Ib protein complex binding: LOC105260551, LOC101080790, KLRD1, LOC111556177, ENSFCAP00000052050
Mixed, incl. Peptidyl-prolyl cis-trans isomerase FKBP2/11, and Peptidyl-prolyl cis-trans isomerase FKBP3: FKBP7, FKBP2, FRRS1, FKBP11, ERGIC1, ENSFCAP00000060096
Mixed, incl. Non-specific endonuclease, and tRNA 3-trailer cleavage, endonucleolytic: EXOG, ENDOG, ELAC2, REXO5, REXO2, DUS3L, SCAMP4, ELAC1, REXO1, DNAJC8, ENSFCAP00000055298
Mixed, incl. RNA exonuclease 1-like, exonuclease domain, and tRNA dihydrouridine synthesis: REXO5, REXO2, DUS3L, SCAMP4, REXO1, ENSFCAP00000055298
Non-specific endonuclease, and tRNA 3-trailer cleavage, endonucleolytic: EXOG, ENDOG, ELAC2, ELAC1, DNAJC8
Reverse transcriptase (RNA-dependent DNA polymerase), and Transposase, L1: ENSFCAP00000046791, ENSFCAP00000052499, ENSFCAP00000052612, ENSFCAP00000052711, ENSFCAP00000053192, ENSFCAP00000053339, ENSFCAP00000053436, ENSFCAP00000053438, ENSFCAP00000053567, ENSFCAP00000053687, LOC111560165, ENSFCAP00000053876, ENSFCAP00000053931, ENSFCAP00000054038, ENSFCAP00000054141, ENSFCAP00000054297, ENSFCAP00000054710, ENSFCAP00000054966, ENSFCAP00000055217, ENSFCAP00000055427, ENSFCAP00000055872, ENSFCAP00000056499, ENSFCAP00000056744, ENSFCAP00000056893, ENSFCAP00000057139, ENSFCAP00000057281, ENSFCAP00000057581, ENSFCAP00000057616, ENSFCAP00000057772, ENSFCAP00000057801, ENSFCAP00000058369, ENSFCAP00000058502, ENSFCAP00000058999, ENSFCAP00000059317, ENSFCAP00000060605, ENSFCAP00000061058, ENSFCAP00000061437, ENSFCAP00000061605, ENSFCAP00000061752, ENSFCAP00000061985, ENSFCAP00000062224
BRCA1-A complex, and Transposase, L1: ENSFCAP00000046791, ENSFCAP00000052499, ENSFCAP00000052612, ENSFCAP00000053339, ENSFCAP00000053436, ENSFCAP00000053438, ENSFCAP00000053687, ENSFCAP00000053876, ENSFCAP00000053931, ENSFCAP00000054038, ENSFCAP00000054141, ENSFCAP00000054297, ENSFCAP00000054710, ENSFCAP00000056499, ENSFCAP00000056744, ENSFCAP00000056893, ENSFCAP00000057281, ENSFCAP00000057581, ENSFCAP00000057616, ENSFCAP00000057772, ENSFCAP00000057801, ENSFCAP00000058369, ENSFCAP00000058502, ENSFCAP00000058999, ENSFCAP00000060605, ENSFCAP00000061058, ENSFCAP00000061605, ENSFCAP00000061752, ENSFCAP00000062224
Transposase, L1, and BRCA1-A complex: ENSFCAP00000046791, ENSFCAP00000052499, ENSFCAP00000053339, ENSFCAP00000053436, ENSFCAP00000053687, ENSFCAP00000053876, ENSFCAP00000053931, ENSFCAP00000054038, ENSFCAP00000054297, ENSFCAP00000054710, ENSFCAP00000056499, ENSFCAP00000056744, ENSFCAP00000056893, ENSFCAP00000057281, ENSFCAP00000057581, ENSFCAP00000057616, ENSFCAP00000057772, ENSFCAP00000057801, ENSFCAP00000058369, ENSFCAP00000058502, ENSFCAP00000060605, ENSFCAP00000061058, ENSFCAP00000061752, ENSFCAP00000062224
Transposase, L1, and Protein of unknown function (DUF1725): ENSFCAP00000046791, ENSFCAP00000052499, ENSFCAP00000053687, ENSFCAP00000054038, ENSFCAP00000054297, ENSFCAP00000056499, ENSFCAP00000056744, ENSFCAP00000056893, ENSFCAP00000057281, ENSFCAP00000057581, ENSFCAP00000057801, ENSFCAP00000058502, ENSFCAP00000060605, ENSFCAP00000061752, ENSFCAP00000062224
Mixed, incl. L1 transposable element, dsRBD-like domain, and Filamentous growth: ENSFCAP00000053687, ENSFCAP00000054297, ENSFCAP00000056499, ENSFCAP00000056893, ENSFCAP00000057581, ENSFCAP00000061752
Transposase, L1, and BRCA1-A complex: ENSFCAP00000046791, ENSFCAP00000052499, ENSFCAP00000057281, ENSFCAP00000058502, ENSFCAP00000060605
Histone H2A K63-linked deubiquitination, and L1 transposable element, dsRBD-like domain: ENSFCAP00000053339, ENSFCAP00000053931, ENSFCAP00000054710, ENSFCAP00000057772, ENSFCAP00000061058
DDE transposase retroviral integrase sub-family, and Reverse transcriptase (RNA-dependent DNA polymerase): ENSFCAP00000052711, ENSFCAP00000055217, ENSFCAP00000055427, ENSFCAP00000055872, ENSFCAP00000061985
Spliceosomal snRNP complex: SF3B5, LSM6, LSM7, PHF5A, SNRNP40, EFTUD2, PRPF4, TXNL4B, SF3B3, SF3B4, SF3B2, PRPF31, SNRPA, SNRPA1, SNRPB2, SNRPN, M3WVS4_FELCA, M3WZ12_FELCA, SNRPD2, SNRPF, SF3B6, LOC101089093, SNRPD2-2, ENSFCAP00000026725, ENSFCAP00000028543, SNRPD1, SNRPC-2, DDX23, SNRNP200, PRPF8, ENSFCAP00000033817, PRPF3, ENSFCAP00000034509, PATL1, LSM8, SNRPB, SF3B1, PRPF6, LSM1, SNRPG, SNRNP70, LSM3-2, SNRPC, LSM2, ENSFCAP00000044303, LSM4, SART1, SNRPD3, DDX42, PPIH, LSM3-3, LSM5, LSM3, ENSFCAP00000054113, SNRPE
Spliceosomal snRNP complex: SF3B5, PHF5A, SNRNP40, EFTUD2, PRPF4, TXNL4B, SF3B3, SF3B4, SF3B2, PRPF31, SNRPA, SNRPA1, SNRPB2, SNRPN, M3WVS4_FELCA, M3WZ12_FELCA, SNRPD2, SNRPF, SF3B6, LOC101089093, SNRPD2-2, ENSFCAP00000026725, SNRPD1, SNRPC-2, DDX23, SNRNP200, PRPF8, ENSFCAP00000033817, PRPF3, ENSFCAP00000034509, SNRPB, SF3B1, PRPF6, SNRPG, SNRNP70, SNRPC, ENSFCAP00000044303, SART1, SNRPD3, DDX42, PPIH, ENSFCAP00000054113, SNRPE
U1 snRNP, and U12-type spliceosomal complex: SF3B5, PHF5A, SF3B3, SF3B4, SF3B2, SNRPA, SNRPA1, SNRPB2, SNRPN, M3WZ12_FELCA, SNRPD2, SNRPF, SF3B6, LOC101089093, SNRPD1, SNRPC-2, SNRPB, SF3B1, SNRPG, SNRNP70, SNRPC, ENSFCAP00000044303, SNRPD3, DDX42, ENSFCAP00000054113, SNRPE
U1 snRNP: SNRPA, SNRPD2, SNRPF, LOC101089093, SNRPD1, SNRPC-2, SNRPB, SNRPG, SNRNP70, SNRPD3, ENSFCAP00000054113, SNRPE
pICln-Sm protein complex, and Small nuclear ribonucleoprotein E: SNRPD2, LOC101089093, SNRPD1, ENSFCAP00000054113, SNRPE
U2 snRNP: SF3B5, PHF5A, SF3B3, SF3B4, SF3B2, SNRPA1, SNRPB2, SNRPN, M3WZ12_FELCA, SF3B6, SF3B1, DDX42
Splicing factor binding, and PSP, proline-rich: SF3B5, SF3B4, SF3B2, SF3B6, SF3B1
U4/U6 x U5 tri-snRNP complex: SNRNP40, EFTUD2, PRPF4, PRPF31, M3WVS4_FELCA, SNRPD2-2, DDX23, SNRNP200, PRPF8, ENSFCAP00000033817, PRPF3, ENSFCAP00000034509, PRPF6, SART1, PPIH
U5 snRNA binding, and Pre-mRNA-splicing factor Syf1-like: SNRNP40, EFTUD2, SNRNP200, PRPF8, PRPF6
Mixed, incl. U4atac snRNP, and U4/U6 snRNP: PRPF4, PRPF31, PRPF3, ENSFCAP00000034509, SART1, PPIH
U6 snRNP: LSM6, LSM7, ENSFCAP00000028543, PATL1, LSM8, LSM1, LSM3-2, LSM2, LSM4, LSM5, LSM3
Lsm2-8 complex: LSM7, LSM8, LSM2, LSM4, LSM3
mRNA decay by 5 to 3 exoribonuclease: LSM6, ENSFCAP00000028543, PATL1, LSM1, LSM3-2
RHO GTPases activate KTN1, and Neurofilament bundle assembly: KLC2, KLC4, PRPH, KIF5B, NEFM, KIF5C, KIF5A, KLC1, NEFL, NEFH, KLC3
